EMBL GEMs Spirosoma endophyticum DSM 26130: Reactions with no subsystem
Organism: Spirosoma endophyticum DSM 26130
19 reactions and 14 genes.

1. Alcohol dehydrogenase (propanol), EC 1.1.1.202
   NAD+ + 1-Propanol <=> H+ + NADH + Propanal  (cytosol)
   Genes: WP_093826491.1

2. Arsenate reductase (thioredoxin), EC 1.20.4.4
   Arsenate + Reduced thioredoxin => Arsenite + H2O + Oxidized thioredoxin  (cytosol)
   Genes: WP_093831451.1

3. CYSS2, EC 2.5.1.47
   O-Acetyl-L-serine + Thiosulfate => Acetate + S-Sulfo-L-cysteine  (cytosol)
   Genes: WP_093827615.1

4. SCYSSL
   2 Reduced glutathione + S-Sulfo-L-cysteine <=> L-Cysteine + Oxidized glutathione + H+ + Sulfite  (cytosol)

5. Cysteine lyase (nadph)
   L-Cysteine + H+ + NADPH => L-Alanine + Hydrogen sulfide + NADP+  (cytosol)
   Genes: WP_093829352.1

6. Biomass reaction
   0.000215957 10-Formyltetrahydrofolate + 0.497466 L-Alanine + 0.000215957 S-Adenosyl-L-methionine + 0.286451 L-Arginine + 0.233442 L-Asparagine + 0.233442 L-Aspartate + 52.4155 ATP + 0.00504062 Calcium + 0.00504062 Chloride + 0.000557809 CoA + 9.68419e-05 Co2+ + 0.129292 CTP + 0.000686609 Cu2+ + 0.0886878 L-Cysteine + 0.0253397 DATP + 0.0261638 DCTP + 0.0261638 DGTP + 0.0253397 DTTP + 0.000215957 FAD + 0.00650293 Fe2+ + 0.00756142 Fe3+ + 0.254849 L-Glutamine + 0.254849 L-Glutamate + 0.59329 Glycine + 0.208303 GTP + 47.0666 H2O + 0.0917461 L-Histidine + 0.281354 L-Isoleucine + 0.189029 Potassium + 0.436303 L-Leucine + 0.332324 L-Lysine + 0.148832 L-Methionine + 0.00840103 Magnesium + 0.000215957 5,10-Methylenetetrahydrofolate + 0.000669178 Mn2+ + 9.68419e-05 Menaquinol 8 + 0.00177318 NAD+ + 0.000432883 NADP+ + 0.179414 L-Phenylalanine + 0.214074 L-Proline + 0.000215957 Pyridoxal 5'-phosphate + 0.000215957 Riboflavin + 0.208977 L-Serine + 0.004201 Sulfate + 0.000215957 5,6,7,8-Tetrahydrofolate + 0.000215957 Thiamine diphosphate + 0.245675 L-Threonine + 0.0550478 L-Tryptophan + 0.133541 L-Tyrosine + 0.0968419 Undecaprenyl-diphospho-N-acetylmuramoyl-(N-acetylglucosamine)-L-ala-D-glu-meso-2,6-diaminopimeloyl-D-ala-D-ala + 0.139553 UTP + 0.409798 L-Valine + 0.000330231 Zinc => 52.2462 ADP + 52.2462 H+ + 52.242 Phosphate + 0.749462 Diphosphate  (cytosol)

7. O succinylhomoserine lyase  L cysteine
   L-Cysteine + O-Succinyl-L-homoserine => H+ + Succinate + L Cystathionine  (cytosol)

8. Cystathionine g lyase
   H2O + L Cystathionine => 2-Oxobutanoate + L-Cysteine + Ammonium  (cytosol)
   Genes: WP_093829979.1

9. Cysteine transaminase irreversible, EC 2.6.1.3
   L-Glutamate + Mercaptopyruvate => 2-Oxoglutarate + L-Cysteine  (cytosol)
   Genes: WP_093828349.1

10. 3 hydroxyacyl CoA dehydratase  3 hydroxydodecanoyl CoA
   (S)-3-Hydroxydodecanoyl-CoA <=> H2O + Trans Dodec 2 enoyl CoA  (cytosol)

11. Glutathione peroxidase
   Oxidized glutathione + 2 H2O <=> 2 Reduced glutathione + Hydrogen peroxide  (extracellular space)
   Genes: WP_093830370.1

12. 3 hydroxyacyl CoA dehydrogenase  acetoacetyl CoA
   Acetoacetyl-CoA + H+ + NADH <=> NAD+ + S 3 Hydroxybutyryl CoA  (cytosol)
   Genes: WP_093830631.1

13. 3 hydroxyacyl CoA dehydratase  3 hydroxybutanoyl CoA
   S 3 Hydroxybutyryl CoA <=> Crotonoyl-CoA + H2O  (cytosol)

14. IMP cyclohydrolase, EC 3.5.4.10
   5-Formamido-1-(5-phospho-D-ribosyl)imidazole-4-carboxamide => H2O + IMP  (cytosol)
   Genes: WP_093829859.1

15. 3-ketoacyl-CoA thiolase, EC 2.3.1.9
   3-Oxohexanoyl-CoA + CoA => Acetyl-CoA + Butanoyl-CoA  (cytosol)
   Genes: WP_093831686.1

16. Methylmalonate semialdehyde dehydrogenase
   CoA + NAD+ + 2R 2 Methyl 3 oxopropanoate => CO2 + NADH + Propanoyl-CoA  (cytosol)
   Genes: WP_093823547.1

17. Phosphoglycerate kinase
   3-Phospho-D-glyceroyl phosphate + ADP <=> 3-Phospho-D-glycerate + ATP  (cytosol)
   Genes: WP_093823950.1

18. Phosphoglycerate mutase, EC 5.4.2.12
   3-Phospho-D-glycerate <=> D-Glycerate 2-phosphate  (cytosol)
   Genes: WP_093825600.1

19. Xylose isomerase, EC 5.3.1.5
   D-Fructose => D-Glucose  (cytosol)
   Genes: WP_093823975.1